Thiamine metabolism in Burkholderia sp. (strain CCGE1002)
Subsystem of Path2Models BMID000000141781, a genome-scale metabolic model of Burkholderia sp. (strain CCGE1002). It holds 11 reactions and 12 genes.
The model assigns no subsystems; reactions are grouped by the KEGG pathway of their KEGG reaction, so a group may be only a fragment of its pathway. Arrows are two-way because the pipeline did not curate directions.

- 2-iminoacetate <-> glycine in the intracellular. glycine oxidase (EC 1.4.3.19), encoded by BC1002_2833. KEGG R07463.
- L-cysteine zwitterion + [Enzyme]-cysteine <-> L-alanine zwitterion + [Enzyme]-S-sulfanylcysteine in the intracellular. L-cysteine:[ThiI] sulfurtransferase (EC 2.8.1.7), encoded by BC1002_1891. KEGG R07460.
- 2-Methyl-4-amino-5-hydroxymethylpyrimidine diphosphate + ADP <-> ATP + 4-amino-2-methyl-5-phosphonatomethylpyrimidine(2-) in the intracellular. ATP:4-amino-2-methyl-5-phosphomethylpyrimidine phosphotransferase (EC 2.7.4.7), encoded by BC1002_0597 or BC1002_1795 or MetaCyc_GJ7J_1819_MONOMER. KEGG R04509.
- H(+) + ADP + 4-amino-2-methyl-5-phosphonatomethylpyrimidine(2-) <-> ATP + 4-amino-5-hydroxymethyl-2-methylpyrimidine in the intracellular. ATP:4-amino-5-hydroxymethyl-2-methylpyrimidine 5-phosphotransferase (EC 2.7.1.49), encoded by BC1002_0597 or BC1002_1795 or MetaCyc_GJ7J_1819_MONOMER. KEGG R03471.
- 4-amino-5-hydroxymethyl-2-methylpyrimidine <-> 5-amino-1-(5-phosphonato-D-ribosyl)imidazol-3-ium in the intracellular. R03472, encoded by BC1002_1962. KEGG R03472.
- H(+) + 2-Methyl-4-amino-5-hydroxymethylpyrimidine diphosphate + 4-methyl-5-(2-phosphonatooxyethyl)thiazole(2-) <-> diphosphate(3-) + thiamine(1+) monophosphate(2-) in the intracellular. 2-methyl-4-amino-5-hydroxymethylpyrimidine-diphosphate:4-methyl-5-(2-phosphoethyl)-thiazole 2-methyl-4-aminopyridine-5-methenyltransferase (EC 2.5.1.3), encoded by BC1002_2830 or MetaCyc_GJ7J_2890_MONOMER. KEGG R03223.
- ATP + thiamine(1+) monophosphate(2-) <-> ADP + Thiamine diphosphate in the intracellular. ATP:thiamin-phosphate phosphotransferase (EC 2.7.4.16), encoded by BC1002_2659 or MetaCyc_GJ7J_2712_MONOMER. KEGG R00617.
- H2O + Thiamine diphosphate <-> H(+) + thiamine(1+) monophosphate(2-) + phosphate in the intracellular. Thiamin diphosphate phosphohydrolase (EC 3.6.1.15), encoded by BC1002_2659. KEGG R00615.
- H(+) + pyruvate + D-glyceraldehyde 3-phosphate <-> CO(2) + 1-deoxy-D-xylulose 5-phosphate(2-) in the intracellular. 1-Deoxy-D-xylulose-5-phosphate pyruvate-lyase (carboxylating) (EC 2.2.1.7), encoded by BC1002_5272 or MetaCyc_GJ7J_5353_MONOMER. KEGG R05636.
- H(+) + ADP + 4-methyl-5-(2-phosphonatooxyethyl)thiazole(2-) <-> ATP + 5-(2-hydroxyethyl)-4-methylthiazole in the intracellular. ATP:4-methyl-5-(2-hydroxyethyl)-thiazole 2-phosphotransferase (EC 2.7.1.50), encoded by MetaCyc_GJ7J_2890_MONOMER. KEGG R04448.
- 2-(2-carboxy-4-methylthiazol-5-yl)ethyl phosphate <-> (R,Z)- 2-(2-carboxy-4-methylthiazol-5(2H)-ylidene)ethyl phosphate in the intracellular. 2-(2-carboxy-4-methylthiazol-5-yl)ethyl phosphate isomerase (EC 5.3.99.10), no gene assigned. KEGG R09977.